Ago2
Organism: Rattus norvegicus (translated from human by orthology)
Identifier: Q9QZ81
Protein name: Protein argonaute-2

Regulation collected from pathway and interaction resources:
Phosphorylation at Ser388 by Akt3 [HPRD, PhosphoSite, REACH, RLIMS-P, SIGNOR, Sparser; PMID 18476811, 23603119, 25660948, 26284139, 26410406, 27701455, 28683311, 33594058]; Mapkapk2 [HPRD, PhosphoSite, REACH, SIGNOR, Sparser; PMID 18476811, 20626350, 22936947, 23603119, 27701455, 28757069]; Akt3 [SIGNOR; PMID 18476811, 23603119]; A6JJR8 [PhosphoSite]